Protein lipoylation via endogenous pathway in Cutaneotrichosporon oleaginosum

Class: Protein modification. Proteins placed by automatic annotation (unreviewed entries).

Sub-pathway: protein N(6)-(lipoyl)lysine from octanoyl-[acyl-carrier-protein]
Step 2 of 2: lipoyl synthase (EC 2.8.1.8). Genes: CC85DRAFT_255673 (A0A0J0XW75)
  [[Fe-S] cluster scaffold protein carrying a second [4Fe-4S](2+) cluster] + N(6)-octanoyl-L-lysyl-[protein] + 2 oxidized [2Fe-2S]-[ferredoxin] + 2 S-adenosyl-L-methionine + 4 H(+) = [[Fe-S] cluster scaffold protein] + N(6)-[(R)-dihydrolipoyl]-L-lysyl-[protein] + 4 Fe(3+) + 2 hydrogen sulfide + 2 5'-deoxyadenosine + 2 L-methionine + 2 reduced [2Fe-2S]-[ferredoxin] [RHEA:16585]

Not placed at a step:
Other members. Genes: CC85DRAFT_284553 (A0A0J0XQP5)
